Glycolysis in Prosthecodimorpha hirschii

Class: Carbohydrate degradation. Proteins placed by automatic annotation (unreviewed entries).

Sub-pathway: D-glyceraldehyde 3-phosphate and glycerone phosphate from D-glucose
Step 2 of 4: glucose-6-phosphate isomerase (EC 5.3.1.9). Genes: pgi (ABB55_23290, A0A0P6WBQ9)
  alpha-D-glucose 6-phosphate = beta-D-fructose 6-phosphate [RHEA:11816]
Step 4 of 4: fructose-bisphosphate aldolase (EC 4.1.2.13). Genes: ABB55_04780 (A0A0P6VN11)
  beta-D-fructose 1,6-bisphosphate = D-glyceraldehyde 3-phosphate + dihydroxyacetone phosphate [RHEA:14729]

Sub-pathway: D-glyceraldehyde 3-phosphate from glycerone phosphate
Step 1 of 1: triose-phosphate isomerase (EC 5.3.1.1). Genes: tpiA (ABB55_25245, A0A0P6WFC7)
  D-glyceraldehyde 3-phosphate = dihydroxyacetone phosphate [RHEA:18585]

Sub-pathway: pyruvate from D-glyceraldehyde 3-phosphate
Step 2 of 5: phosphoglycerate kinase (EC 2.7.2.3). Genes: pgk (ABB55_08015, A0A0P6VIY9)
  (2R)-3-phosphoglycerate + ATP = (2R)-3-phospho-glyceroyl phosphate + ADP [RHEA:14801]
Step 3 of 5: phosphoglycerate mutase (2,3-diphosphoglycerate-dependent) (EC 5.4.2.11); phosphoglycerate mutase (2,3-diphosphoglycerate-independent) (EC 5.4.2.12). Genes: gpmA (ABB55_10510, A0A0P6W5M7)
  (2R)-2-phosphoglycerate = (2R)-3-phosphoglycerate [RHEA:15901]
Step 4 of 5: phosphopyruvate hydratase (EC 4.2.1.11). Genes: eno (ABB55_25195, A0A0P6W955)
  (2R)-2-phosphoglycerate = phosphoenolpyruvate + H2O [RHEA:10164]
Step 5 of 5: pyruvate kinase (EC 2.7.1.40). Genes: ABB55_16875 (A0A0P6VM20), ABB55_08270 (A0A0P6W1Z2), ABB55_20175 (A0A0P6W9W1)
  pyruvate + ATP = phosphoenolpyruvate + ADP + H(+) [RHEA:18157]
